Molybdopterin biosynthesis in Microcebus murinus

Class: Cofactor biosynthesis. Proteins placed by automatic annotation (unreviewed entries).

Member: molybdopterin synthase (EC 2.8.1.12). Genes: MOCS2 (A0A8C5UWV2)
  2 [molybdopterin-synthase sulfur-carrier protein]-C-terminal-Gly-aminoethanethioate + cyclic pyranopterin phosphate + H2O = molybdopterin + 2 [molybdopterin-synthase sulfur-carrier protein]-C-terminal Gly-Gly + 2 H(+) [RHEA:26333]
Member: molybdopterin molybdotransferase (EC 2.10.1.1); molybdopterin adenylyltransferase (EC 2.7.7.75). Genes: GPHN (A0A8C5VDA6)
  adenylyl-molybdopterin + molybdate = Mo-molybdopterin + AMP + H(+) [RHEA:35047]
  molybdopterin + ATP + H(+) = adenylyl-molybdopterin + diphosphate [RHEA:31331]
Member: cyclic pyranopterin monophosphate synthase (EC 4.6.1.17); GTP 3',8-cyclase (EC 4.1.99.22). Genes: MOCS1 (A0A8B7HD83)
  (8S)-3',8-cyclo-7,8-dihydroguanosine 5'-triphosphate = cyclic pyranopterin phosphate + diphosphate [RHEA:49580]
  GTP + AH2 + S-adenosyl-L-methionine = (8S)-3',8-cyclo-7,8-dihydroguanosine 5'-triphosphate + 5'-deoxyadenosine + L-methionine + A + H(+) [RHEA:49576]
Other members. Genes: GPHN (A0A8C5VZW9)
